FMN biosynthesis in Micromonospora coxensis

Class: Cofactor biosynthesis. Proteins placed by automatic annotation (unreviewed entries).

Sub-pathway: FMN from riboflavin (ATP route)
Step 1 of 1: riboflavin kinase (EC 2.7.1.26); FAD synthase (EC 2.7.7.2). Genes: GA0070614_4708 (A0A1C5JIY9)
  riboflavin + ATP = FMN + ADP + H(+) [RHEA:14357]
  FMN + ATP + H(+) = FAD + diphosphate [RHEA:17237]
